Exchange and demand reactions in Cellulophaga baltica 18
Subsystem of EMBL GEMs Cellulophaga baltica 18, a genome-scale metabolic model of Cellulophaga baltica 18. It holds 146 reactions.

Boundary reactions, extracellular space, both ways: D-Glucose; H2O; 1,4-alpha-D-glucan; H+; 2-Phosphoglycolate; L-Leucine; 3-Methylbutanoic acid; L-Alanine; Chloride; 5-Methylthio-D-ribose; L-Arabinose; L Arabinitol; 4-Aminobutanoate; Acetaldehyde; Acetate; Phosphate; Adenosine; Ammonium; L-Malate; D-Alanyl-D-alanine; L-Asparagine; D-Alanine; L-Glutamine; Glycine; Allantoin; Cys-Gly; Maltose; Amylose (n=300 repeat units, alpha-1,4-glc); D Arabinose; Fe3+; L-Lysine; L-Aspartate; Arsenite; Arsenate; Potassium; Cellobiose; Methanol; Butyrate (n-C4:0); Calcium; Choline sulfate; Citrate; Magnesium; Mn2+; Co2+; Zinc; Succinate; Formate; CO2; Cytosine; Cu2+; O2; L-Glutamate; Cytidine; Diacetyl; Deoxyadenosine; Deoxycytidine; Dimethyl sulfide; Dimethyl sulfoxide; Deoxyribose; D-Serine; Deoxyuridine; D-Galacturonate; Ethanolamine; Ethanol; H2; Fe2+; Enterochelin; Fe-enterobactin; L-Fucose; Sn-Glycero-3-phosphoethanolamine; Glycerophosphoglycerol; D-Galactose; D-Galactonate; D-Galactarate; Galactitol; Reduced glutathione; D-Gluconate; D Gluconate; D-Glucuronate; Beta-1,3/1,4-glucan (Barley, n=6, Glc beta1->3,4 Glc); Beta-1,3/1,4-glucan (Barley, n=4, Glc beta1->3,4 Glc); Glycine betaine; Glycolate; Glycogen (n=1500 repeat units) (glc alpha 1,4/6 glc); Glycerol; Oxidized glutathione; Hydrogen peroxide; Guanine; Hydrogen sulfide; 4-Hydroxyphenylacetate; Hypoxanthine; Isobutyrate; L-Isoleucine; Myo-Inositol; KDO(2)-lipid IV(A); Lactose; L-alanine-D-glutamate; L-alanine-L-glutamate; KDO(2)-lipid (A); L-Lactate; Laminaribiose; Laminarin (n=30 repeat units, beta -1,3 glc); Melibiose; Undecaprenyl diphosphate; Nitrous oxide; NMN; Nitrite; N Ribosylnicotinamide C11H15N2O5; Nitrate; Nitric oxide; Uridine; Undecaprenyl diphosphate galactose-rhamnose-mannose-abequose-acetyl; Phenylacetic acid; Propionate (n-C3:0); L-Prolinylglycine; Pyruvate; Sulfate; Urate; L-Valine; Raffinose; Ribitol; Spermidine; D-Ribose; Salmochelin-S2-Fe-III; Salmochelin-S4-Fe-III; Salmochelin-S4; Salmochelin-SX; D-Sorbitol; Sulfur; D-tartrate; Thymidine; Toluene; Trehalose; Thiosulfate; Undecaprenyl phosphate; Xylan (12 backbone units, 3 glcur side chain); Xylan (4 backbone units, 1 glcur side chain); Xylan (8 backbone units, 2 glcur side chain); Xylotriose; D-Xylose; Xylobiose.

Boundary reactions, cytosol, leaves the system: P-Cresol; 5'-deoxyribose; Heme O; Lipoate (protein bound); Siroheme.